# Cell cycle organisation > mitosis and meiosis > meiotic recombination > meiotic double strand break processing > MRE11-RAD50-NBS1 (MRN) complex > component RAD50

Organism: Oropetium thomaeum
Source: MapMan bin assignment (PLAZA 5.0)

Genes assigned to this bin (1):
- Ot_Chr1_g11223

Identifier: 13.3.5.3.1.2
Parent bin: Cell cycle organisation > mitosis and meiosis > meiotic recombination > meiotic double strand break processing > MRE11-RAD50-NBS1 (MRN) complex
